Carbon fixation pathways in prokaryotes in Chlamydophila abortus (strain S26/3)
Subsystem of Path2Models BMID000000141383, a genome-scale metabolic model of Chlamydophila abortus (strain S26/3). It holds 15 reactions and 24 genes.
The model assigns no subsystems; reactions are grouped by the KEGG pathway of their KEGG reaction, so a group may be only a fragment of its pathway. Arrows are two-way because the pipeline did not curate directions.

1. Succinate:CoA ligase (ADP-forming) (MNXR4958_i), EC 6.2.1.4, 6.2.1.5
   ADP + phosphate + succinyl-CoA(5-) <-> CoA + succinate(2-) + ATP  (intracellular)
   Genes: CAB751 or CAB752

2. Succinate:(acceptor) oxidoreductase (MNXR55430_i), EC 1.3.5.1, 1.3.99.1
   H(+) + succinate(2-) + FAD <-> H(+) + FADH2 + fumarate(2-)  (intracellular)
   Genes: CAB936 or CAB937 or CAB938

3. (S)-malate hydro-lyase (fumarate-forming) (MNXR2338_i), EC 4.2.1.2
   H2O + fumarate(2-) <-> (S)-malate  (intracellular)
   Genes: CAB715 or MetaCyc_GJB0_736_MONOMER

4. (S)-malate:NAD+ oxidoreductase (MNXR3464_i), EC 1.1.1.299, 1.1.1.37, 1.1.1.38
   H(+) + NADH(2-) + oxaloacetate <-> NAD(+) + (S)-malate  (intracellular)
   Genes: CAB701 or MetaCyc_GJB0_721_MONOMER

5. succinyl-CoA:malate CoA-transferase (MNXR14596_i), EC 2.8.3.-
   succinyl-CoA(5-) + (S)-malate <-> (S)-malyl-CoA + succinate(2-)  (intracellular)
   Genes: CAB751 or CAB752

6. 5-methyltetrahydrofolate:NAD+ oxidoreductase (MNXR3644_i), EC 1.5.1.20
   H(+) + NADH(2-) + (6R)-5,10-methylenetetrahydrofolate <-> 5-methyltetrahydrofolate(2-) + NAD(+)  (intracellular)

7. Acetyl-CoA:carbon-dioxide ligase (ADP-forming) (MNXR358_i), EC 6.4.1.2
   H(+) + malonyl-CoA(5-) + ADP + phosphate <-> acetyl-CoA(4-) + ATP + bicarbonate  (intracellular)
   Genes: CAB338 or CAB367 or CAB539 or CAB540

8. pyruvate:ferredoxin 2-oxidoreductase (CoA-acetylating) (MNXR56605_i), EC 1.2.7.-, 1.2.7.1
   H(+) + CO(2) + reduced ferredoxin + acetyl-CoA(4-) <-> CoA + oxidized ferredoxin + pyruvate  (intracellular)
   Genes: CAB462 or CAB463 or CAB464 or CAB902

9. 2-oxoglutarate:ferredoxin oxidoreductase (decarboxylating) (MNXR3972_i), EC 1.2.7.3
   2 H(+) + CO(2) + 2 reduced ferredoxin + succinyl-CoA(5-) <-> CoA + 2 oxidized ferredoxin + 2-oxoglutarate  (intracellular)
   Genes: CAB214 or CAB406 or CAB407 or CAB902

10. ATP:pyruvate,water phosphotransferase (MNXR4414_i), EC 2.7.9.2
   H2O + pyruvate + ATP <-> 2 H(+) + AMP + phosphoenolpyruvate + phosphate  (intracellular)
   Genes: CAB645

11. phosphate:oxaloacetate carboxy-lyase (adding phosphate;phosphoenolpyruvate-forming) (MNXR4381_i), EC 4.1.1.31
   H(+) + oxaloacetate + phosphate <-> CO(2) + H2O + phosphoenolpyruvate  (intracellular)
   Genes: CAB884

12. 5,10-methylenetetrahydrofolate:NADP+ oxidoreductase (MNXR3642_i), EC 1.5.1.5
   (6R)-5,10-methylenetetrahydrofolate + NADP(+) <-> (6R)-5,10-methenyltetrahydrofolate + NADPH  (intracellular)
   Genes: CAB434 or MetaCyc_GJB0_447_MONOMER

13. 5,10-Methenyltetrahydrofolate 5-hydrolase (decyclizing) (MNXR3641_i), EC 3.5.4.9, 6.3.4.3
   H2O + (6R)-5,10-methenyltetrahydrofolate <-> H(+) + 10-formyltetrahydrofolate(2-)  (intracellular)
   Genes: CAB434 or MetaCyc_GJB0_447_MONOMER

14. Formate:tetrahydrofolate ligase (ADP-forming) (MNXR2319_i), EC 3.5.4.9, 6.3.4.3
   ATP + formate + (6S)-5,6,7,8-tetrahydrofolate <-> 10-formyltetrahydrofolate(2-) + ADP + phosphate  (intracellular)
   Genes: MetaCyc_GJB0_447_MONOMER

15. citrate hydro-lyase (cis-aconitate-forming) (MNXR443_i), EC 4.2.1.3, 4.2.1.4
   H2O + cis-aconitate(3-) <-> citrate  (intracellular)